A KEGG organism pathway
Organism: Lentibacillus amyloliquefaciens (Prokaryotes > Bacteria > Bacilli > Lentibacillus)
Genes are placed on KEGG's reference pathway by orthology. The organism may not use every step.

[Genes]
- eno (AOX59_18620): enolase [K01689; EC 4.2.1.11]
- AOX59_01985: polyribonucleotide nucleotidyltransferase [K00962; EC 2.7.7.8]
- AOX59_18660: ribonuclease R [K12573; EC 3.1.13.1]
- AOX59_11480: DEAD/DEAH box helicase [K05592; EC 5.6.2.7]
- AOX59_04785: ATP-dependent DNA helicase [K03654; EC 5.6.2.4]
- AOX59_15365: ATP-dependent DNA helicase RecQ [K03654; EC 5.6.2.4]
- AOX59_15610: transcription termination factor Rho [K03628]
- AOX59_02690: ribonuclease Y [K18682; EC 3.1.-.-]
- AOX59_01195: ribonuclease J [K12574; EC 3.1.-.-]
- AOX59_06815: ATP-dependent 6-phosphofructokinase [K00850; EC 2.7.1.11]
- dnaK (AOX59_05640): molecular chaperone DnaK [K04043]
- groEL (AOX59_11240): molecular chaperone GroEL [K04077; EC 5.6.1.7]
- AOX59_03175: RNA chaperone Hfq [K03666]

This pathway is RNA degradation - Lentibacillus amyloliquefaciens.
KEGG pathway lao03018
Class: Genetic Information Processing > Folding, sorting and degradation

The correct processing, quality control and turnover of cellular RNA molecules are critical to many aspects in the expression of genetic information. In eukaryotes, two major pathways of mRNA decay exist and both pathways are initiated by poly(A) shortening of the mRNA. In the 5' to 3' pathway, this is followed by decapping which then permits the 5' to 3' exonucleolytic degradation of transcripts. In the 3' to 5' pathway, the exosome, a large multisubunit complex, plays a key role. The exosome exists in archaeal cells, too. In bacteria, endoribonuclease E, a key enzyme involved in RNA decay and processing, organizes a protein complex called degradosome. RNase E or R interacts with the phosphate-dependent exoribonuclease polynucleotide phosphorylase, DEAD-box helicases, and additional factors in the RNA-degrading complex.
